Purine nucleoside salvage in Rhodococcus spelaei

Class: Purine metabolism. Proteins placed by automatic annotation (unreviewed entries).

Member: purine-nucleoside phosphorylase (EC 2.4.2.1). Genes: FK531_19185 (A0A541B0Z1)
  a purine 2'-deoxy-D-ribonucleoside + phosphate = a purine nucleobase + 2-deoxy-alpha-D-ribose 1-phosphate [RHEA:36431]
